Organism: Ananas comosus
Source: MapMan bin assignment (PLAZA 5.0)

Genes assigned to this bin (2):
- Aco001705
- LOC109720267 (la-related protein 1A-like)

MapMan bin: RNA processing > RNA surveillance > mRNA deadenylation-dependent decay > XRN4-exoribonuclease cofactor (LARP1)
Identifier: 16.4.2.4
Parent bin: RNA processing > RNA surveillance > mRNA deadenylation-dependent decay
